AGORA2 Vibrio harveyi 1DA3: genome-scale metabolic model of Vibrio harveyi 1DA3 (version 2.01)
AGORA2 reconstructs the metabolism of human-associated microbes: drafts from KBase/ModelSEED refined with the DEMETER pipeline (Heinken et al. 2023, PMID 36658342).

The model has 1561 reactions, 1331 metabolites and 864 genes. Metabolites by compartment: cytosol 1051, extracellular space 140, periplasm 140.

Subsystems (reactions, genes):
- Transport, periplasmatic: 288, 0
- Glycerophospholipid metabolism: 181, 31
- Exchange/demand reaction: 147, 111
- Fatty acid synthesis: 110, 20
- Nucleotide interconversion: 64, 50
- Valine, leucine, and isoleucine metabolism: 40, 38
- Glycolysis/gluconeogenesis: 35, 41
- Cell wall biosynthesis: 34, 21
- Lipopolysaccharide biosynthesis: 31, 19
- Arginine and proline metabolism: 29, 31
- Ubiquinone and other terpenoid-quinone biosynthesis: 24, 16
- Glycine, serine, alanine, and threonine metabolism: 24, 31
- Methionine and cysteine metabolism: 23, 25
- Pyrimidine synthesis: 23, 19
- Citric acid cycle: 22, 20
- Folate metabolism: 22, 20
- Reactions with no subsystem: 22, 23
- Pentose phosphate pathway: 22, 20
- Pyruvate metabolism: 21, 38
- Peptide metabolism: 18, 7
- NAD metabolism: 16, 20
- Histidine metabolism: 16, 16
- Vitamin B12 metabolism: 15, 15
- Starch and sucrose metabolism: 15, 13
- Terpenoid backbone biosynthesis: 15, 9
- Phenylalanine metabolism: 14, 18
- Vitamin B6 metabolism: 13, 13
- Purine synthesis: 13, 14
- Pyrimidine catabolism: 12, 10
- Purine catabolism: 11, 18
- CoA synthesis: 11, 11
- Alanine and aspartate metabolism: 11, 12
- Vitamin B2 metabolism: 11, 17
- Inositol phosphate metabolism: 10, 8
- Propanoate metabolism: 10, 18
- Tryptophan metabolism: 10, 11
- Glyoxylate and dicarboxylate metabolism: 9, 8
- Glutamate metabolism: 9, 17
- Aminosugar metabolism: 9, 11
- Thiamine metabolism: 9, 10
- Heme synthesis: 9, 10
- Pentose and glucuronate interconversions: 8, 11
- Butanoate metabolism: 8, 9
- Glutathione metabolism: 8, 14
- Fatty acid oxidation: 8, 11
- Lysine metabolism: 8, 8
- Tyrosine metabolism: 7, 7
- Biotin metabolism: 7, 8
- Urea cycle: 6, 9
- Fructose and mannose metabolism: 6, 13
- Galactose metabolism: 6, 8
- Unassigned: 6, 6
- Sulfur metabolism: 5, 7
- Beta-alanine metabolism: 4, 2
- Nucleotide salvage pathway: 4, 5
- Tetrahydrobiopterin metabolism: 4, 4
- Cholesterol metabolism: 4, 3
- Plant polysaccharide degradation: 4, 6
- Bile acid metabolism: 3, 0
- ROS detoxification: 3, 8
- Benzoate degradation: 2, 5
- Aminobenzoate degradation: 2, 5
- Nucleotide sugar metabolism: 2, 2
- Drug metabolism: 2, 0
- tRNA Charging: 2, 2
- Nitrogen metabolism: 2, 1
- Others: 2, 3
- Carbon fixation pathways in prokaryotes: 1, 3
- Phosphonate and phosphinate metabolism: 1, 1
- Ascorbate and aldarate metabolism: 1, 1
- Transport, extracellular: 1, 0
- Miscellaneous: 1, 2
- Biosynthesis of siderophore group nonribosomal peptides: 1, 3
- Squalene and cholesterol synthesis: 1, 2
- Aminophosphonate metabolism: 1, 1
- Oxidative phosphorylation: 1, 2
- Lipoate metabolism: 1, 1